Organism: Candidatus Erwinia dacicola. Proteins placed by automatic annotation (unreviewed entries).

Member: acyl phosphate:glycerol-3-phosphate acyltransferase (EC 2.3.1.275). Genes: plsY (ACZ87_00459, A0A1E7Z1V3)
  an acyl phosphate + sn-glycerol 3-phosphate = a 1-acyl-sn-glycero-3-phosphate + phosphate [RHEA:34075]
Member: phosphate acyltransferase (EC 2.3.1.274). Genes: plsX (ACZ87_00709, A0A328TXH7)
  a fatty acyl-[ACP] + phosphate = an acyl phosphate + holo-[ACP] [RHEA:42292]

Pathway: phospholipid metabolism (lipid metabolism) in Candidatus Erwinia dacicola.
